Organism: Malus domestica
Source: PlantRegMap (part 3 of 4)
Method: promoter scan with the factor's binding motif, no further support

Genes with the motif in their promoter, continued:
MDP0000717305 MDP0000851580 MDP0000232797 MDP0000205176 MDP0000139211 MDP0000587731 MDP0000929983 MDP0000379288 MDP0000217485 MDP0000191710 MDP0000149527 MDP0000295441 MDP0000390627 MDP0000317901 MDP0000033287 MDP0000258417 MDP0000192638 MDP0000135002 MDP0000279205 MDP0000221637 MDP0000268525 MDP0000247100 MDP0000319418 MDP0000395867 MDP0000577242
MDP0000294334 MDP0000200122 MDP0000274020 MDP0000182155 MDP0000021772 MDP0000301546 MDP0000184045 MDP0000306578 MDP0000709342 MDP0000931873 MDP0000138233 MDP0000177235 MDP0000298333 MDP0000286554 MDP0000320337 MDP0000321223 MDP0000188919 MDP0000135235 MDP0000191767 MDP0000146309 MDP0000346260 MDP0000343351 MDP0000282740 MDP0000207829 MDP0000214924
MDP0000282334 MDP0000428602 MDP0000275314 MDP0000683492 MDP0000025145 MDP0000463489 MDP0000486046 MDP0000269729 MDP0000271129 MDP0000172014 MDP0000134989 MDP0000254562 MDP0000155207 MDP0000206646 MDP0000188093 MDP0000285093 MDP0000471540 MDP0000336867 MDP0000262802 MDP0000186775 MDP0000297459 MDP0000162579 MDP0000309118 MDP0000295931 MDP0000316002
MDP0000177998 MDP0000317464 MDP0000158436 MDP0000231945 MDP0000524438 MDP0000192967 MDP0000306980 MDP0000215990 MDP0000623851 MDP0000166578 MDP0000148808 MDP0000680699 MDP0000131899 MDP0000304114 MDP0000202685 MDP0000220523 MDP0000430242 MDP0000201986 MDP0000132914 MDP0000220179 MDP0000571638 MDP0000293915 MDP0000314031 MDP0000282415 MDP0000307809
MDP0000795548 MDP0000519214 MDP0000884524 MDP0000780353 MDP0000083035 MDP0000181940 MDP0000240984 MDP0000297622 MDP0000291916 MDP0000690931 MDP0000226194 MDP0000271231 MDP0000299465 MDP0000176668 MDP0000671726 MDP0000213489 MDP0000239443 MDP0000176853 MDP0000525626 MDP0000241389 MDP0000268401 MDP0000122824 MDP0000707995 MDP0000853441 MDP0000201082
MDP0000196402 MDP0000247287 MDP0000288215 MDP0000188613 MDP0000773502 MDP0000338690 MDP0000236521 MDP0000397164 MDP0000211600 MDP0000219089 MDP0000258859 MDP0000672569 MDP0000322619 MDP0000321036 MDP0000545581 MDP0000893289 MDP0000222238 MDP0000186423 MDP0000300357 MDP0000124752 MDP0000316781 MDP0000121566 MDP0000297448 MDP0000574459 MDP0000142348
MDP0000674245 MDP0000306656 MDP0000782892 MDP0000197509 MDP0000822541 MDP0000320796 MDP0000266314 MDP0000126831 MDP0000463846 MDP0000130707 MDP0000264406 MDP0000266381 MDP0000219091 MDP0000138993 MDP0000662303 MDP0000142937 MDP0000949486 MDP0000233037 MDP0000352658 MDP0000254069 MDP0000583305 MDP0000301382 MDP0000168054 MDP0000344243 MDP0000185594
MDP0000562471 MDP0000232774 MDP0000094843 MDP0000160526 MDP0000215780 MDP0000786226 MDP0000269381 MDP0000210355 MDP0000231283 MDP0000235213 MDP0000154467 MDP0000699888 MDP0000120732 MDP0000132919 MDP0000582841 MDP0000401219 MDP0000210567 MDP0000227333 MDP0000884053 MDP0000318809 MDP0000455019 MDP0000321077 MDP0000211492 MDP0000291081 MDP0000419151
MDP0000251448 MDP0000187687 MDP0000933110 MDP0000273477 MDP0000231718 MDP0000319618 MDP0000805749 MDP0000354347 MDP0000260399 MDP0000858842 MDP0000226734 MDP0000582585 MDP0000301610 MDP0000296631 MDP0000148156 MDP0000819132 MDP0000613486 MDP0000265498 MDP0000739149 MDP0000765438 MDP0000234344 MDP0000606495 MDP0000387155 MDP0000864969 MDP0000180821
MDP0000151428 MDP0000781698 MDP0000139362 MDP0000208220 MDP0000617417 MDP0000772598 MDP0000753637 MDP0000274981 MDP0000262473 MDP0000313843 MDP0000262098 MDP0000332383 MDP0000204343 MDP0000286961 MDP0000657423 MDP0000355445 MDP0000374252 MDP0000560112 MDP0000151273 MDP0000249377 MDP0000796490 MDP0000252965 MDP0000408787 MDP0000206202 MDP0000195573
MDP0000931380 MDP0000637978 MDP0000132040 MDP0000258904 MDP0000282556 MDP0000297818 MDP0000160454 MDP0000326720 MDP0000351098 MDP0000139720 MDP0000219545 MDP0000631736 MDP0000189718 MDP0000330429 MDP0000499187 MDP0000285668 MDP0000364397 MDP0000158669 MDP0000272409 MDP0000320797 MDP0000204077 MDP0000251516 MDP0000936198 MDP0000342721 MDP0000121830
MDP0000120660 MDP0000506810 MDP0000291995 MDP0000252042 MDP0000167389 MDP0000167665 MDP0000128730 MDP0000544538 MDP0000294630 MDP0000282398 MDP0000124963 MDP0000278904 MDP0000306147 MDP0000251934 MDP0000264759 MDP0000263076 MDP0000316017 MDP0000691650 MDP0000355128 MDP0000588582 MDP0000265128 MDP0000481254 MDP0000238119 MDP0000387787 MDP0000316633
MDP0000160047 MDP0000137561 MDP0000195781 MDP0000298232 MDP0000124945 MDP0000249114 MDP0000684169 MDP0000154442 MDP0000246484 MDP0000317932 MDP0000670457 MDP0000188873 MDP0000241444 MDP0000333347 MDP0000923127 MDP0000193465 MDP0000306013 MDP0000222202 MDP0000619099 MDP0000233021 MDP0000763987 MDP0000800474 MDP0000208628 MDP0000235360 MDP0000185595
MDP0000187200 MDP0000319167 MDP0000347722 MDP0000288619 MDP0000301638 MDP0000302584 MDP0000169065 MDP0000605118 MDP0000302246 MDP0000945492 MDP0000186024 MDP0000268534 MDP0000558206 MDP0000231417 MDP0000177032 MDP0000175487 MDP0000144134 MDP0000156352 MDP0000128177 MDP0000134248 MDP0000804741 MDP0000140157 MDP0000287755 MDP0000270237 MDP0000204706
MDP0000700189 MDP0000209577 MDP0000322264 MDP0000230300 MDP0000321447 MDP0000232454 MDP0000221160 MDP0000802170 MDP0000161275 MDP0000220503 MDP0000164277 MDP0000293164 MDP0000227076 MDP0000301407 MDP0000431203 MDP0000233860 MDP0000604990 MDP0000673363 MDP0000842151 MDP0000716321 MDP0000295297 MDP0000295074 MDP0000278963 MDP0000236600 MDP0000146613
MDP0000194613 MDP0000864240 MDP0000533318 MDP0000788707 MDP0000138356 MDP0000799945 MDP0000149531 MDP0000193151 MDP0000277088 MDP0000569996 MDP0000044356 MDP0000306426 MDP0000257313 MDP0000296057 MDP0000151185 MDP0000702717 MDP0000150157 MDP0000191466 MDP0000137366 MDP0000290951 MDP0000123092 MDP0000881805 MDP0000119725 MDP0000177787 MDP0000150191
MDP0000176124 MDP0000276738 MDP0000419945 MDP0000293754 MDP0000146671 MDP0000197483 MDP0000280258 MDP0000945608 MDP0000248549 MDP0000325409 MDP0000408273 MDP0000290212 MDP0000813554 MDP0000865739 MDP0000183456 MDP0000270008 MDP0000275177 MDP0000795580 MDP0000847956 MDP0000736236 MDP0000946733 MDP0000198012 MDP0000161987 MDP0000795573 MDP0000200810
MDP0000204069 MDP0000149354 MDP0000189375 MDP0000183046 MDP0000169076 MDP0000121525 MDP0000167791 MDP0000874982 MDP0000363904 MDP0000278577 MDP0000191001 MDP0000176441 MDP0000184486 MDP0000312032 MDP0000862557 MDP0000307975 MDP0000352480 MDP0000574604 MDP0000438737 MDP0000411091 MDP0000317242 MDP0000286448 MDP0000252036 MDP0000305874 MDP0000133164
MDP0000248808 MDP0000359460 MDP0000280551 MDP0000149176 MDP0000184743 MDP0000202766 MDP0000152866 MDP0000898896 MDP0000250245 MDP0000477774 MDP0000298429 MDP0000160376 MDP0000217799 MDP0000218397 MDP0000225014 MDP0000318300 MDP0000140233 MDP0000698253 MDP0000320477 MDP0000146914 MDP0000321072 MDP0000238401 MDP0000251244 MDP0000270428 MDP0000301034
MDP0000141595 MDP0000917758 MDP0000212159 MDP0000228313 MDP0000247878 MDP0000617187 MDP0000157113 MDP0000315206 MDP0000469141 MDP0000325406 MDP0000303737 MDP0000252130 MDP0000283927 MDP0000271579 MDP0000250672 MDP0000716032 MDP0000751443 MDP0000026750 MDP0000190530 MDP0000132426 MDP0000532057 MDP0000173968 MDP0000413020 MDP0000297146 MDP0000127332
MDP0000581271 MDP0000152422 MDP0000140220 MDP0000192819 MDP0000281059 MDP0000158756 MDP0000217844 MDP0000616011 MDP0000303586 MDP0000610716 MDP0000166087 MDP0000250081 MDP0000529313 MDP0000663901 MDP0000294127 MDP0000208242 MDP0000128517 MDP0000240539 MDP0000420172 MDP0000270854 MDP0000169428 MDP0000203818 MDP0000163334 MDP0000282589 MDP0000701077
MDP0000217355 MDP0000231967 MDP0000190067 MDP0000286700 MDP0000271302 MDP0000216946 MDP0000138059 MDP0000322496 MDP0000252149 MDP0000232512 MDP0000158008 MDP0000320612 MDP0000729404 MDP0000236607 MDP0000419196 MDP0000316192 MDP0000276117 MDP0000136902 MDP0000129664 MDP0000205874 MDP0000118831 MDP0000821699 MDP0000442060 MDP0000228271 MDP0000315466
MDP0000300532 MDP0000289625 MDP0000286456 MDP0000507639 MDP0000132529 MDP0000276319 MDP0000189368 MDP0000123172 MDP0000924923 MDP0000138963 MDP0000587292 MDP0000695359 MDP0000222377 MDP0000131161 MDP0000238462 MDP0000274685 MDP0000220095 MDP0000663500 MDP0000484325 MDP0000397638 MDP0000155206 MDP0000302779 MDP0000587745 MDP0000258807 MDP0000318683
MDP0000307634 MDP0000300617 MDP0000121633 MDP0000183717 MDP0000285119 MDP0000201853 MDP0000217331 MDP0000725491 MDP0000325693 MDP0000232855 MDP0000529682 MDP0000901982 MDP0000444438 MDP0000177575 MDP0000149320 MDP0000253466 MDP0000197117 MDP0000154506 MDP0000181794 MDP0000281749 MDP0000152547 MDP0000236355 MDP0000536292 MDP0000131913 MDP0000292494
MDP0000306113 MDP0000283038 MDP0000243676 MDP0000848515 MDP0000138734 MDP0000120033 MDP0000365444 MDP0000127009 MDP0000206961 MDP0000272906 MDP0000166790 MDP0000121309 MDP0000481097 MDP0000236058 MDP0000191541 MDP0000621193 MDP0000296545 MDP0000407039 MDP0000686885 MDP0000134189 MDP0000121116 MDP0000222404 MDP0000572633 MDP0000215116 MDP0000259508
MDP0000372490 MDP0000308523 MDP0000160924 MDP0000415733 MDP0000263700 MDP0000260770 MDP0000240953 MDP0000303455 MDP0000209431 MDP0000188633 MDP0000195251 MDP0000319753 MDP0000349684 MDP0000191097 MDP0000436064 MDP0000157879 MDP0000361608 MDP0000289556 MDP0000813091 MDP0000722905 MDP0000629767 MDP0000193208 MDP0000523939 MDP0000162891 MDP0000312604
MDP0000263823 MDP0000902285 MDP0000131531 MDP0000133188 MDP0000317681 MDP0000308403 MDP0000129913 MDP0000264529 MDP0000943190 MDP0000237812 MDP0000194268 MDP0000290380 MDP0000298491 MDP0000563182 MDP0000232602 MDP0000231774 MDP0000314866 MDP0000584432 MDP0000216107 MDP0000537984 MDP0000057960 MDP0000187670 MDP0000157824 MDP0000844994 MDP0000157382
MDP0000920009 MDP0000943585 MDP0000495592 MDP0000151322 MDP0000120934 MDP0000289195 MDP0000320276 MDP0000292743 MDP0000398623 MDP0000156354 MDP0000598705 MDP0000553864 MDP0000282921 MDP0000406016 MDP0000215288 MDP0000159103 MDP0000276026 MDP0000623681 MDP0000332471 MDP0000266193 MDP0000908053 MDP0000306339 MDP0000178636 MDP0000220589 MDP0000452772
MDP0000282119 MDP0000437676 MDP0000843137 MDP0000290496 MDP0000523718 MDP0000228549 MDP0000223546 MDP0000195743 MDP0000320471 MDP0000718066 MDP0000177624 MDP0000327382 MDP0000163852 MDP0000598183 MDP0000310904 MDP0000283500 MDP0000158403 MDP0000257485 MDP0000728006 MDP0000232997 MDP0000522860 MDP0000241291 MDP0000392194 MDP0000274501 MDP0000206605
MDP0000497086 MDP0000736248 MDP0000150162 MDP0000621947 MDP0000613304 MDP0000169680 MDP0000186627 MDP0000920052 MDP0000129126 MDP0000143222 MDP0000192041 MDP0000750535 MDP0000319776 MDP0000791267 MDP0000258644 MDP0000171692 MDP0000177505 MDP0000638242 MDP0000176073 MDP0000168904 MDP0000129347 MDP0000184048 MDP0000122060 MDP0000203274 MDP0000292349
MDP0000246170 MDP0000295195 MDP0000151526 MDP0000279779 MDP0000153883 MDP0000122433 MDP0000268941 MDP0000219483 MDP0000780459 MDP0000124016 MDP0000232101 MDP0000200236 MDP0000136041 MDP0000449901 MDP0000883220 MDP0000239523 MDP0000194989 MDP0000312928 MDP0000176260 MDP0000225094 MDP0000150731 MDP0000297456 MDP0000151925 MDP0000221523 MDP0000827400
MDP0000280299 MDP0000295593 MDP0000901798 MDP0000305563 MDP0000233614 MDP0000266433 MDP0000826005 MDP0000476097 MDP0000200231 MDP0000150186 MDP0000485895 MDP0000155096 MDP0000354635 MDP0000313248 MDP0000180409 MDP0000219984 MDP0000148249 MDP0000342898 MDP0000298778 MDP0000810477 MDP0000692632 MDP0000659790 MDP0000320167 MDP0000232344 MDP0000379813
MDP0000317739 MDP0000147796 MDP0000242900 MDP0000234929 MDP0000296283 MDP0000232717 MDP0000181641 MDP0000680869 MDP0000095375 MDP0000797451 MDP0000231035 MDP0000162721 MDP0000294250 MDP0000290378 MDP0000498460 MDP0000323911 MDP0000283206 MDP0000144205 MDP0000130060 MDP0000345605 MDP0000286807 MDP0000616396 MDP0000275412 MDP0000221625 MDP0000703897
MDP0000935120 MDP0000218979 MDP0000121840 MDP0000183290 MDP0000243549 MDP0000336201 MDP0000658055 MDP0000242707 MDP0000152754 MDP0000074103 MDP0000355410 MDP0000366834 MDP0000716501 MDP0000654179 MDP0000534942 MDP0000282278 MDP0000200649 MDP0000380269 MDP0000288052 MDP0000142814 MDP0000129295 MDP0000195997 MDP0000331809 MDP0000242241 MDP0000304816
MDP0000293456 MDP0000385305 MDP0000128214 MDP0000286189 MDP0000209764 MDP0000863012 MDP0000166111 MDP0000195974 MDP0000125401 MDP0000870406 MDP0000298557 MDP0000214236 MDP0000237883 MDP0000659695 MDP0000266191 MDP0000269687 MDP0000678361 MDP0000211739 MDP0000125687 MDP0000745654 MDP0000298546 MDP0000732207 MDP0000129053 MDP0000258032 MDP0000666570
MDP0000252789 MDP0000244024 MDP0000182164 MDP0000584172 MDP0000206889 MDP0000174822 MDP0000345385 MDP0000165797 MDP0000294395 MDP0000218282 MDP0000175375 MDP0000138960 MDP0000227189 MDP0000843400 MDP0000198047 MDP0000441758 MDP0000130849 MDP0000188531 MDP0000549296 MDP0000212007 MDP0000168897 MDP0000268690 MDP0000295137 MDP0000160422 MDP0000306870
MDP0000295851 MDP0000291802 MDP0000311284 MDP0000267622 MDP0000221047 MDP0000230268 MDP0000253616 MDP0000418607 MDP0000319175 MDP0000230808 MDP0000801478 MDP0000829196 MDP0000125428 MDP0000189592 MDP0000280910 MDP0000132870 MDP0000205158 MDP0000127005 MDP0000785216 MDP0000282390 MDP0000146106 MDP0000792050 MDP0000210534 MDP0000279648 MDP0000409732
MDP0000130370 MDP0000147900 MDP0000921165 MDP0000130208 MDP0000695501 MDP0000272421 MDP0000182939 MDP0000234164 MDP0000208420 MDP0000617871 MDP0000399493 MDP0000211938 MDP0000150544 MDP0000299484 MDP0000864257 MDP0000595447 MDP0000184970 MDP0000658409 MDP0000222006 MDP0000897180 MDP0000184044 MDP0000170853 MDP0000215846 MDP0000830882 MDP0000346906
MDP0000152387 MDP0000354392 MDP0000207160 MDP0000246502 MDP0000279340 MDP0000836141 MDP0000143015 MDP0000771573 MDP0000255115 MDP0000201745 MDP0000506823 MDP0000234081 MDP0000148815 MDP0000149187 MDP0000240256 MDP0000813084 MDP0000211736 MDP0000123186 MDP0000222389 MDP0000281672 MDP0000218469 MDP0000252251 MDP0000242816 MDP0000186783 MDP0000225680
MDP0000150776 MDP0000262667 MDP0000821125 MDP0000278543 MDP0000125233 MDP0000938094 MDP0000200340 MDP0000242979 MDP0000285624 MDP0000136785 MDP0000127732 MDP0000126194 MDP0000237742 MDP0000716081 MDP0000003459 MDP0000367740 MDP0000314917 MDP0000899916 MDP0000209890 MDP0000306773 MDP0000124719 MDP0000279567 MDP0000595519 MDP0000419001 MDP0000138972
MDP0000188637 MDP0000119066 MDP0000194111 MDP0000235606 MDP0000146979 MDP0000833792 MDP0000122961 MDP0000279256 MDP0000182482 MDP0000199561 MDP0000653525 MDP0000253708 MDP0000289075 MDP0000728984 MDP0000250310 MDP0000244686 MDP0000171996 MDP0000266770 MDP0000174437 MDP0000502100 MDP0000251447 MDP0000226223 MDP0000656663 MDP0000304954 MDP0000169750
MDP0000147736 MDP0000170335 MDP0000269158 MDP0000725817 MDP0000362001 MDP0000230606 MDP0000814199 MDP0000279956 MDP0000183286 MDP0000266334 MDP0000850802 MDP0000593593 MDP0000315831 MDP0000124674 MDP0000316658 MDP0000380229 MDP0000252372 MDP0000257298 MDP0000929994 MDP0000260367 MDP0000173059 MDP0000411586 MDP0000462880 MDP0000786388 MDP0000137804
MDP0000247050 MDP0000309539 MDP0000211128 MDP0000828513 MDP0000318763 MDP0000138400 MDP0000234078 MDP0000319396 MDP0000221154 MDP0000293970 MDP0000040259 MDP0000273744 MDP0000874419 MDP0000417690 MDP0000199004 MDP0000134282 MDP0000622600 MDP0000462161 MDP0000296115 MDP0000312042 MDP0000139990 MDP0000319957 MDP0000220590 MDP0000170568 MDP0000166077
MDP0000665604 MDP0000913332 MDP0000550069 MDP0000321595 MDP0000162134 MDP0000863352 MDP0000162786 MDP0000501204 MDP0000222804 MDP0000249098 MDP0000309677 MDP0000223383 MDP0000903197 MDP0000310289 MDP0000220526 MDP0000222590 MDP0000303098 MDP0000388582 MDP0000680593 MDP0000180764 MDP0000138257 MDP0000240404 MDP0000158927 MDP0000146662 MDP0000321770
MDP0000170708 MDP0000185194 MDP0000393178 MDP0000263170 MDP0000348923 MDP0000293745 MDP0000884702 MDP0000268250 MDP0000513732 MDP0000282894 MDP0000126351 MDP0000653678 MDP0000222503 MDP0000236325 MDP0000158855 MDP0000310356 MDP0000475939 MDP0000593249 MDP0000799960 MDP0000651685 MDP0000750102 MDP0000203904 MDP0000185293 MDP0000155718 MDP0000251810
MDP0000461300 MDP0000233872 MDP0000276411 MDP0000183172 MDP0000804605 MDP0000862728 MDP0000202258 MDP0000243418 MDP0000205497 MDP0000320994 MDP0000266406 MDP0000245995 MDP0000368098 MDP0000286465 MDP0000941354 MDP0000801537 MDP0000324831 MDP0000323047 MDP0000272492 MDP0000259866 MDP0000119427 MDP0000139303 MDP0000164181 MDP0000203394 MDP0000344348
MDP0000209701 MDP0000754021 MDP0000151484 MDP0000478245 MDP0000403867 MDP0000740070 MDP0000779091 MDP0000252536 MDP0000255080 MDP0000199927 MDP0000136708 MDP0000191580 MDP0000665457 MDP0000491872 MDP0000551528 MDP0000845882 MDP0000320319 MDP0000426657 MDP0000265733 MDP0000736994 MDP0000265521 MDP0000124417 MDP0000484244 MDP0000326727 MDP0000291608
MDP0000514035 MDP0000134418 MDP0000323036 MDP0000618921 MDP0000205673 MDP0000203941 MDP0000159111 MDP0000156057 MDP0000133340 MDP0000215635 MDP0000270745 MDP0000544274 MDP0000279943 MDP0000747225 MDP0000949591 MDP0000768772 MDP0000161375 MDP0000729657 MDP0000147266 MDP0000203322 MDP0000495007 MDP0000156691 MDP0000225376 MDP0000293245 MDP0000293582
MDP0000260531 MDP0000250312 MDP0000203391 MDP0000933677 MDP0000301169 MDP0000805895 MDP0000323668 MDP0000855921 MDP0000322575 MDP0000306580 MDP0000247842 MDP0000374700 MDP0000386504 MDP0000412192 MDP0000240291 MDP0000147034 MDP0000258929 MDP0000167955 MDP0000234914 MDP0000159058 MDP0000273124 MDP0000457624 MDP0000321005 MDP0000434391 MDP0000719559
MDP0000276763 MDP0000781556 MDP0000686137 MDP0000173931 MDP0000162582 MDP0000207799 MDP0000235045 MDP0000362000 MDP0000262720 MDP0000255452 MDP0000191667 MDP0000785636 MDP0000285617 MDP0000248176 MDP0000130821 MDP0000179251 MDP0000227210 MDP0000246902 MDP0000171724 MDP0000129940 MDP0000282828 MDP0000311043 MDP0000222039 MDP0000239614 MDP0000295841
MDP0000293395 MDP0000263269 MDP0000479186 MDP0000232179 MDP0000827741 MDP0000199002 MDP0000267886 MDP0000322576 MDP0000436834 MDP0000284624 MDP0000296767 MDP0000263035 MDP0000149274 MDP0000155190 MDP0000278941 MDP0000151939 MDP0000149850 MDP0000882090 MDP0000299519 MDP0000152705 MDP0000454694 MDP0000913105 MDP0000870778 MDP0000289383 MDP0000240766
MDP0000519168 MDP0000235175 MDP0000253995 MDP0000314547 MDP0000141631 MDP0000415454 MDP0000202050 MDP0000225326 MDP0000722559 MDP0000281501 MDP0000248838 MDP0000179150 MDP0000238259 MDP0000280415 MDP0000175433 MDP0000262664 MDP0000131917 MDP0000787432 MDP0000123874 MDP0000146365 MDP0000275151 MDP0000245659 MDP0000500732 MDP0000314836 MDP0000153265
MDP0000170374 MDP0000253085 MDP0000122842 MDP0000734117 MDP0000577111 MDP0000278359 MDP0000261954 MDP0000286762 MDP0000151330 MDP0000235029 MDP0000217467 MDP0000669078 MDP0000902781 MDP0000713403 MDP0000319851 MDP0000191964 MDP0000314116 MDP0000289337 MDP0000165587 MDP0000595826 MDP0000272752 MDP0000160390 MDP0000373103 MDP0000377105 MDP0000710522
MDP0000131397 MDP0000549292 MDP0000191379 MDP0000190525 MDP0000657082 MDP0000183110 MDP0000162648 MDP0000324604 MDP0000313727 MDP0000065975 MDP0000127234 MDP0000282687 MDP0000870123 MDP0000147700 MDP0000271593 MDP0000289642 MDP0000250547 MDP0000778016 MDP0000937443 MDP0000547069 MDP0000235736 MDP0000153665 MDP0000595961 MDP0000585014 MDP0000809004
MDP0000132395 MDP0000270524 MDP0000403091 MDP0000834642 MDP0000165594 MDP0000231179 MDP0000631129 MDP0000918133 MDP0000245808 MDP0000231337 MDP0000234830 MDP0000359475 MDP0000181464 MDP0000455611 MDP0000219021 MDP0000410663 MDP0000711195 MDP0000143092 MDP0000417927 MDP0000137841 MDP0000163094 MDP0000296847 MDP0000196515 MDP0000305695 MDP0000275415
MDP0000415257 MDP0000506408 MDP0000242653 MDP0000280252 MDP0000254208 MDP0000232025 MDP0000186576 MDP0000172471 MDP0000203867 MDP0000916573 MDP0000231033 MDP0000886268 MDP0000237988 MDP0000160876 MDP0000281481 MDP0000528470 MDP0000121305 MDP0000224875 MDP0000858936 MDP0000279568 MDP0000816510 MDP0000217972 MDP0000791959 MDP0000250954 MDP0000214795
MDP0000248694 MDP0000423329 MDP0000648338 MDP0000174671 MDP0000121837 MDP0000258914 MDP0000216771 MDP0000385350 MDP0000302426 MDP0000469627 MDP0000628052 MDP0000762135 MDP0000715817 MDP0000614959 MDP0000551760 MDP0000336888 MDP0000309283 MDP0000261758 MDP0000233651 MDP0000310615 MDP0000515080 MDP0000190828 MDP0000322409 MDP0000306700 MDP0000264186
MDP0000239999 MDP0000554525 MDP0000162817 MDP0000427227 MDP0000274908 MDP0000220512 MDP0000462264 MDP0000213517 MDP0000208874 MDP0000130183 MDP0000176965 MDP0000243781 MDP0000833326 MDP0000629143 MDP0000192432 MDP0000279502 MDP0000240189 MDP0000288239 MDP0000160803 MDP0000128461 MDP0000147787 MDP0000174161 MDP0000235118 MDP0000185840 MDP0000250688
MDP0000237086 MDP0000403438 MDP0000927074 MDP0000301743 MDP0000595295 MDP0000801571 MDP0000572721 MDP0000138293 MDP0000153044 MDP0000140150 MDP0000701371 MDP0000134899 MDP0000368113 MDP0000243505 MDP0000172879 MDP0000436999 MDP0000033699 MDP0000158114 MDP0000620459 MDP0000332308 MDP0000557282 MDP0000234294 MDP0000261375 MDP0000250118 MDP0000230390
MDP0000351717 MDP0000269100 MDP0000730308 MDP0000162834 MDP0000206454 MDP0000219031 MDP0000292886 MDP0000594906 MDP0000162755 MDP0000281717 MDP0000290646 MDP0000285046 MDP0000245600 MDP0000178512 MDP0000210058 MDP0000266895 MDP0000580435 MDP0000136514 MDP0000179306 MDP0000312564 MDP0000309999 MDP0000163471 MDP0000306327 MDP0000254470 MDP0000315537
MDP0000668130 MDP0000015854 MDP0000197833 MDP0000198805 MDP0000543592 MDP0000190231 MDP0000200799 MDP0000136957 MDP0000321776 MDP0000132840 MDP0000256463 MDP0000131597 MDP0000352702 MDP0000296304 MDP0000925984 MDP0000292556 MDP0000273785 MDP0000574641 MDP0000485329 MDP0000152552 MDP0000921224 MDP0000232445 MDP0000219841 MDP0000195614 MDP0000267372
MDP0000159916 MDP0000124449 MDP0000320805 MDP0000949683 MDP0000707539 MDP0000915138 MDP0000305034 MDP0000269821 MDP0000701552 MDP0000190783 MDP0000261248 MDP0000820780 MDP0000121754 MDP0000265729 MDP0000338739 MDP0000402198 MDP0000156700 MDP0000138860 MDP0000217330 MDP0000221724 MDP0000283777 MDP0000174818 MDP0000246894 MDP0000319911 MDP0000137195
MDP0000255530 MDP0000234390 MDP0000212239 MDP0000273960 MDP0000169812 MDP0000155272 MDP0000308924 MDP0000256090 MDP0000295258 MDP0000274797 MDP0000425942 MDP0000150290 MDP0000183530 MDP0000628484 MDP0000300687 MDP0000547806 MDP0000945764 MDP0000199325 MDP0000314009 MDP0000221211 MDP0000244424 MDP0000179973 MDP0000256949 MDP0000178402 MDP0000147470
MDP0000182749 MDP0000240321 MDP0000171689 MDP0000295325 MDP0000241925 MDP0000763960 MDP0000175245 MDP0000782410 MDP0000782890 MDP0000243152 MDP0000159537 MDP0000286385 MDP0000772832 MDP0000941598 MDP0000136642 MDP0000198613 MDP0000193656 MDP0000138221 MDP0000130760 MDP0000287764 MDP0000286646 MDP0000425375 MDP0000335132 MDP0000267676 MDP0000223661
MDP0000265468 MDP0000314578 MDP0000275804 MDP0000251967 MDP0000222668 MDP0000150465 MDP0000467241 MDP0000249521 MDP0000161448 MDP0000137321 MDP0000269445 MDP0000232208 MDP0000280227 MDP0000310619 MDP0000245747 MDP0000238683 MDP0000184606 MDP0000172862 MDP0000007676 MDP0000676168 MDP0000129926 MDP0000191949 MDP0000835941 MDP0000805363 MDP0000326990
MDP0000252256 MDP0000521630 MDP0000227405 MDP0000138367 MDP0000245209 MDP0000305558 MDP0000275723 MDP0000171553 MDP0000709488 MDP0000492524 MDP0000509087 MDP0000812209 MDP0000428028 MDP0000808773 MDP0000805547 MDP0000157048 MDP0000295340 MDP0000155663 MDP0000506531 MDP0000609971 MDP0000518347 MDP0000672487 MDP0000264722 MDP0000773976 MDP0000660229
MDP0000267905 MDP0000572931 MDP0000783034 MDP0000161816 MDP0000213300 MDP0000229550 MDP0000323987 MDP0000701985 MDP0000661138 MDP0000171683 MDP0000219014 MDP0000688572 MDP0000193828 MDP0000204777 MDP0000282421 MDP0000523831 MDP0000349420 MDP0000287907 MDP0000302661 MDP0000239170 MDP0000318499 MDP0000776715 MDP0000765902 MDP0000402954 MDP0000247531
MDP0000128464 MDP0000156544 MDP0000232655 MDP0000289204 MDP0000122563 MDP0000209470 MDP0000880721 MDP0000146990 MDP0000203241 MDP0000176820 MDP0000235386 MDP0000207938 MDP0000289026 MDP0000005892 MDP0000173446 MDP0000280468 MDP0000220511 MDP0000145993 MDP0000144481 MDP0000269950 MDP0000241201 MDP0000280025 MDP0000270186 MDP0000397367 MDP0000207079
MDP0000918141 MDP0000312701 MDP0000249582 MDP0000153820 MDP0000181419 MDP0000190524 MDP0000208585 MDP0000252292 MDP0000360526 MDP0000521416 MDP0000274473 MDP0000157946 MDP0000160665 MDP0000301101 MDP0000244241 MDP0000565336 MDP0000046158 MDP0000264457 MDP0000392979 MDP0000299795 MDP0000177568 MDP0000520489 MDP0000283129 MDP0000211439 MDP0000574982
MDP0000346933 MDP0000225609 MDP0000187988 MDP0000376407 MDP0000302583 MDP0000729348 MDP0000287192 MDP0000306976 MDP0000624583 MDP0000311380 MDP0000154214 MDP0000312578 MDP0000187697 MDP0000165486 MDP0000226841 MDP0000457862 MDP0000278837 MDP0000917123 MDP0000847719 MDP0000311911 MDP0000274606 MDP0000148820 MDP0000180291 MDP0000679735 MDP0000798169
MDP0000379524 MDP0000218026 MDP0000570859 MDP0000182253 MDP0000267664 MDP0000273872 MDP0000210484 MDP0000935667 MDP0000901315 MDP0000770666 MDP0000347332 MDP0000205101 MDP0000239289 MDP0000836404 MDP0000232923 MDP0000231216 MDP0000365920 MDP0000795160 MDP0000147563 MDP0000430814 MDP0000468217 MDP0000297962 MDP0000189391 MDP0000306801 MDP0000180382
MDP0000513439 MDP0000173406 MDP0000231826 MDP0000188868 MDP0000364206 MDP0000310202 MDP0000427707 MDP0000767733 MDP0000677014 MDP0000779896 MDP0000352140 MDP0000402183 MDP0000147794 MDP0000677023 MDP0000138115 MDP0000290365 MDP0000294628 MDP0000193905 MDP0000945679 MDP0000531454 MDP0000293059 MDP0000172803 MDP0000922136 MDP0000163893 MDP0000259655
MDP0000643891 MDP0000191698 MDP0000216187 MDP0000572034 MDP0000847149 MDP0000799890 MDP0000322515 MDP0000696816 MDP0000281865 MDP0000271048 MDP0000281451 MDP0000443966 MDP0000286791 MDP0000126269 MDP0000700272 MDP0000191432 MDP0000286431 MDP0000208025 MDP0000261199 MDP0000315197 MDP0000131577 MDP0000121464 MDP0000250529 MDP0000768445 MDP0000637607
MDP0000255932 MDP0000293856 MDP0000218504 MDP0000488066 MDP0000249125 MDP0000301262 MDP0000353707 MDP0000230855 MDP0000180379 MDP0000271666 MDP0000166877 MDP0000165724 MDP0000147137 MDP0000460358 MDP0000138307 MDP0000258215 MDP0000130173 MDP0000533638 MDP0000134947 MDP0000147415 MDP0000197456 MDP0000222941 MDP0000322060 MDP0000255696 MDP0000174949
MDP0000298240 MDP0000356032 MDP0000302212 MDP0000290935 MDP0000761213 MDP0000294665 MDP0000242456 MDP0000127324 MDP0000192617 MDP0000293898 MDP0000124197 MDP0000320014 MDP0000257992 MDP0000783818 MDP0000530786 MDP0000241014 MDP0000289488 MDP0000320888 MDP0000188113 MDP0000153790 MDP0000333167 MDP0000180410 MDP0000165481 MDP0000269558 MDP0000317523
MDP0000232300 MDP0000446656 MDP0000884780 MDP0000211581 MDP0000306712 MDP0000214451 MDP0000318205 MDP0000165865 MDP0000179520 MDP0000271766 MDP0000157147 MDP0000322244 MDP0000225839 MDP0000182948 MDP0000174827 MDP0000261588 MDP0000152287 MDP0000313051 MDP0000166780 MDP0000156222 MDP0000322658 MDP0000707798 MDP0000289008 MDP0000398788 MDP0000853319
MDP0000319960 MDP0000281698 MDP0000230996 MDP0000396778 MDP0000719652 MDP0000599845 MDP0000649405 MDP0000216667 MDP0000714548 MDP0000296350 MDP0000225392 MDP0000273484 MDP0000189388 MDP0000290415 MDP0000159620 MDP0000840574 MDP0000308076 MDP0000307944 MDP0000182297 MDP0000198482 MDP0000171922 MDP0000291731 MDP0000302491 MDP0000235417 MDP0000305441
MDP0000143962 MDP0000199451 MDP0000947568 MDP0000841379 MDP0000350229 MDP0000251174 MDP0000191282 MDP0000268936 MDP0000121598 MDP0000352616 MDP0000262555 MDP0000255053 MDP0000151688 MDP0000321774 MDP0000353778 MDP0000330374 MDP0000176224 MDP0000274905 MDP0000175305 MDP0000235683 MDP0000341591 MDP0000201487 MDP0000231620 MDP0000247173 MDP0000161677
MDP0000844205 MDP0000678218 MDP0000192850 MDP0000268271 MDP0000310520 MDP0000063945 MDP0000458331 MDP0000547052 MDP0000249969 MDP0000172225 MDP0000649912 MDP0000315733 MDP0000205890 MDP0000841830 MDP0000259057 MDP0000238353 MDP0000204122 MDP0000849609 MDP0000227594 MDP0000172556 MDP0000217101 MDP0000219110 MDP0000125673 MDP0000745312 MDP0000548560
MDP0000276466 MDP0000157642 MDP0000167161 MDP0000179423 MDP0000145323 MDP0000186517 MDP0000555484 MDP0000293857 MDP0000137185 MDP0000218302 MDP0000596814 MDP0000804361 MDP0000281888 MDP0000198092 MDP0000125159 MDP0000061332 MDP0000240889 MDP0000289059 MDP0000623542 MDP0000152495 MDP0000830099 MDP0000184480 MDP0000226082 MDP0000220481 MDP0000536969
MDP0000202119 MDP0000040248 MDP0000912733 MDP0000212901 MDP0000245341 MDP0000202256 MDP0000351497 MDP0000152438 MDP0000351024 MDP0000740648 MDP0000830555 MDP0000862532 MDP0000126842 MDP0000124490 MDP0000366981 MDP0000281391 MDP0000194463 MDP0000577836 MDP0000178806 MDP0000320463 MDP0000160946 MDP0000298587 MDP0000263431 MDP0000211634 MDP0000146940
MDP0000320511 MDP0000665070 MDP0000390437 MDP0000321593 MDP0000210203 MDP0000182262 MDP0000141663 MDP0000224859 MDP0000137364 MDP0000331722 MDP0000258100 MDP0000783120 MDP0000192506 MDP0000175835 MDP0000138737 MDP0000118904 MDP0000303732 MDP0000759530 MDP0000663723 MDP0000310475 MDP0000144793 MDP0000234006 MDP0000165833 MDP0000309565 MDP0000649759
MDP0000335812 MDP0000266274 MDP0000420318 MDP0000150446 MDP0000755364 MDP0000193050 MDP0000265560 MDP0000321156 MDP0000243482 MDP0000146867 MDP0000138275 MDP0000145724 MDP0000337094 MDP0000198596 MDP0000682858 MDP0000260784 MDP0000621365 MDP0000293097 MDP0000573751 MDP0000542350 MDP0000161117 MDP0000240624 MDP0000255994 MDP0000254288 MDP0000835180

Regulon: MDP0000243375 targets
